Riboflavin/FAD biosynthesis in Nautilia profundicola AmH

Genome GCF_000021725.1 (Campylobacterota); 8 of 12 orthologous groups present.

- ribA, GTP cyclohydrolase II (COG0807; EC 3.5.4.25): NAMH_RS02700 (WP_015901862.1, 185 aa), NAMH_RS03435 (WP_015902683.1, 338 aa)
  GTP + 4 H2O = 2,5-diamino-6-hydroxy-4-(5-phosphoribosylamino)-pyrimidine + formate + 2 phosphate + 3 H(+)
- RibD1, Diaminohydroxyphosphoribosylaminopyrimidine deaminase (COG0117; EC 3.5.4.26): NAMH_RS07575 (WP_143709760.1, 330 aa)
  2,5-diamino-6-hydroxy-4-(5-phosphoribosylamino)-pyrimidine + H2O + H(+) = 5-amino-6-(5-phospho-D-ribosylamino)uracil + NH4(+)
- RibD2, 5-amino-6-(5-phosphoribosylamino)uracil reductase (COG1985; EC 1.1.1.193): NAMH_RS07575 (WP_143709760.1, 330 aa)
  5-amino-6-(5-phospho-D-ribitylamino)uracil + NADP(+) = 5-amino-6-(5-phospho-D-ribosylamino)uracil + NADPH + H(+)
- RibB, 3,4-dihydroxy-2-butanone 4-phosphate synthase (COG0108; EC 4.1.99.12): NAMH_RS03435 (WP_015902683.1, 338 aa)
  D-ribulose 5-phosphate = (2S)-2-hydroxy-3-oxobutyl phosphate + formate + H(+)
- RibE, 6,7-dimethyl-8-ribityllumazine synthase (COG0054; EC 2.5.1.78): NAMH_RS08855 (WP_015902439.1, 154 aa)
  (2S)-2-hydroxy-3-oxobutyl phosphate + 5-amino-6-(D-ribitylamino)uracil = 6,7-dimethyl-8-(1-D-ribityl)lumazine + phosphate + 2 H2O + H(+)
- RibC, Riboflavin synthase (COG0307; EC 2.5.1.9): NAMH_RS00230 (WP_015902194.1, 201 aa)
  2 6,7-dimethyl-8-(1-D-ribityl)lumazine + H(+) = 5-amino-6-(D-ribitylamino)uracil + riboflavin
- RibF1, FAD synthase (COG0196; EC 2.7.7.2): NAMH_RS04925 (WP_012663631.1, 255 aa)
  FMN + ATP + H(+) = FAD + diphosphate
- RibL, FAD synthase (COG0615; EC 2.7.7.2): NAMH_RS07890 (WP_015902580.1, 128 aa)
  FMN + ATP + H(+) = FAD + diphosphate
Not found in this genome: gch3 (COG2429), ArfB (COG1402), RibCA (COG1731), RifK (COG1339)
